Organism: Nibricoccus aquaticus HZ-65, genome GCF_002310495.1 (Verrucomicrobiota); 8 of 16 orthologous groups of one pathway present.

- RsmA, 16S rRNA A1518 and A1519 N6-dimethyltransferase RsmA/KsgA/DIM1 (COG0030; EC 2.1.1.182): CMV30_RS12675 (WP_096056378.1, 238 aa), CMV30_RS16725 (WP_096057838.1, 279 aa)
  adenosine(1518)/adenosine(1519) in 16S rRNA + 4 S-adenosyl-L-methionine = N(6)-dimethyladenosine(1518)/N(6)-dimethyladenosine(1519) in 16S rRNA + 4 S-adenosyl-L-homocysteine + 4 H(+)
- RsmB, 16S rRNA C967 or C1407 C5-methylase, RsmB/RsmF family (COG0144; EC 2.1.1.176): CMV30_RS15400 (WP_096056858.1, 406 aa), CMV30_RS15865 (WP_245844270.1, 405 aa), CMV30_RS17285 (WP_096057191.1, 392 aa)
  cytidine(967) in 16S rRNA + S-adenosyl-L-methionine = 5-methylcytidine(967) in 16S rRNA + S-adenosyl-L-homocysteine + H(+)
- RsmD, 16S rRNA G966 N2-methylase RsmD (COG0742; EC 2.1.1.171): CMV30_RS06520 (WP_096057653.1, 197 aa)
  guanosine(966) in 16S rRNA + S-adenosyl-L-methionine = N(2)-methylguanosine(966) in 16S rRNA + S-adenosyl-L-homocysteine + H(+)
- RsmE, 16S rRNA U1498 N3-methylase RsmE (COG1385; EC 2.1.1.193): CMV30_RS04630 (WP_096054928.1, 258 aa), CMV30_RS06515 (WP_245844420.1, 242 aa)
  uridine(1498) in 16S rRNA + S-adenosyl-L-methionine = N(3)-methyluridine(1498) in 16S rRNA + S-adenosyl-L-homocysteine + H(+)
- RmsH, 16S rRNA C1402 N4-methylase RsmH (COG0275; EC 2.1.1.199): CMV30_RS12360 (WP_245844164.1, 332 aa)
  cytidine(1402) in 16S rRNA + S-adenosyl-L-methionine = N(4)-methylcytidine(1402) in 16S rRNA + S-adenosyl-L-homocysteine + H(+)
- RsmI, 16S rRNA C1402 (ribose-2'-O) methylase RsmI (COG0313; EC 2.1.1.198): CMV30_RS01850 (WP_096054441.1, 251 aa)
  cytidine(1402) in 16S rRNA + S-adenosyl-L-methionine = 2'-O-methylcytidine(1402) in 16S rRNA + S-adenosyl-L-homocysteine + H(+)
- RsuA, 16S rRNA U516 or 23S rRNA U2605 pseudouridylate synthase RsuA (COG1187; EC 5.4.99.19): CMV30_RS09630 (WP_096055825.1, 230 aa), CMV30_RS16375 (WP_096057023.1, 268 aa), CMV30_RS17110 (WP_096057157.1, 191 aa)
  uridine(516) in 16S rRNA = pseudouridine(516) in 16S rRNA
- YbeY, 16S rRNA maturation RNase YbeY (COG0319): CMV30_RS04480 (WP_096057616.1, 230 aa)
Not found in this genome: RsmC (COG2813), RsmG (COG0357), RimM (COG0806), IMP4 (COG2136), Nop10 (COG2260), Tsr3 (COG2042), GAR1 (COG3277), RlmE (COG0293)

Pathway or system: 16S rRNA modification.
